Sphingolipid Metabolism in Komagataella phaffii GS115
Subsystem of iMT1026V3 (YeastsModels), a genome-scale metabolic model of Komagataella phaffii GS115. It holds 69 reactions and 16 genes.

1. Ceramidase (cer1_16) (CERASE116), EC 3.5.1.23
   H2O + Ceramide-1 (Sphinganine:n-C16:0) → Hexadecanoate + Sphinganine  (cytosol)
   Genes: PAS_chr2-2_0252 or PAS_c034_0025

2. Ceramide-1 synthase (24C) (CERS124), EC 2.3.1.24
   Sphinganine + Tetracosanoyl-CoA → H+ + CoA + Ceramide-1 (Sphinganine:n-C24:0)  (cytosol)
   Genes: PAS_chr1-1_0358 or PAS_chr2-2_0193

3. Ceramidase (cer1_24) (CERASE124), EC 3.5.1.23
   H2O + Ceramide-1 (Sphinganine:n-C24:0) → Sphinganine + tetracosanoate  (cytosol)
   Genes: PAS_chr2-2_0252 or PAS_c034_0025

4. Ceramide-1 synthase (26C) (CERS126), EC 2.3.1.24
   Sphinganine + Hexacosanoyl-CoA → H+ + CoA + Ceramide-1 (Sphinganine:n-C26:0)  (cytosol)
   Genes: PAS_chr1-1_0358 or PAS_chr2-2_0193

5. Ceramidase (cer1_26) (CERASE126), EC 3.5.1.23
   H2O + Ceramide-1 (Sphinganine:n-C26:0) → Sphinganine + hexacosanoate  (cytosol)
   Genes: PAS_chr2-2_0252 or PAS_c034_0025

6. Phytosphingosine synthesis (PSPHS), EC 1.14.13.169
   H+ + Oxygen + NADPH + Sphinganine → H2O + NADP + Phytosphingosine  (cytosol)
   Genes: PAS_chr3_0425

7. Ceramide-2 synthase (24C) (CERS224), EC 2.3.1.24
   Tetracosanoyl-CoA + Phytosphingosine → H+ + CoA + Phytoceramide(C18:C24)  (cytosol)
   Genes: PAS_chr1-1_0358 or PAS_chr2-2_0193

8. Ceramide-3 synthase (24C) (CERS324)
   H+ + Oxygen + NADPH + Phytoceramide(C18:C24) → H2O + NADP + Ceramide-3 (Phytosphingosine:n-C24:0OH)  (cytosol)
   Genes: PAS_chr3_0535

9. Inositol phosphorylceramide synthase (ceramide-3, 24C), yeast-specific (IPCS324_PP)
   phosphatidyl-1D-myo-inositol, yeast-specific + Ceramide-3 (Phytosphingosine:n-C24:0OH) → 1,2-Diacylglycerol, yeast-specific + Inositol phosphorylceramide, ceramide-3 (24C), yeast-specific  (cytosol)
   Genes: PAS_chr2-2_0330

10. inositol phosphorylceramide, ceramide-3 (24C) phospholipase C (IPC324PLC_PP)
   H2O + Inositol phosphorylceramide, ceramide-3 (24C), yeast-specific → H+ + 1D-myo-Inositol 1-phosphate + Ceramide-3 (Phytosphingosine:n-C24:0OH)  (cytosol)
   Genes: PAS_chr4_0866

11. Inositol phosphorylceramide synthase (ceramide-2, 24C), yeast-specific (IPCS224_PP)
   phosphatidyl-1D-myo-inositol, yeast-specific + Phytoceramide(C18:C24) → 1,2-Diacylglycerol, yeast-specific + Inositol phosphorylceramide, ceramide-2 (24C), yeast-specific  (cytosol)
   Genes: PAS_chr2-2_0330

12. inositol phosphorylceramide, ceramide-2 (24C) phospholipase C (IPC224PLC_PP)
   H2O + Inositol phosphorylceramide, ceramide-2 (24C), yeast-specific → H+ + 1D-myo-Inositol 1-phosphate + Phytoceramide(C18:C24)  (cytosol)
   Genes: PAS_chr4_0866

13. Ceramidase (cer2_24) (CERASE224), EC 3.5.1.23
   H2O + Phytoceramide(C18:C24) → tetracosanoate + Phytosphingosine  (cytosol)
   Genes: PAS_chr2-2_0252 or PAS_c034_0025

14. Ceramide-2 synthase (26C) (CERS226), EC 2.3.1.24
   Hexacosanoyl-CoA + Phytosphingosine → H+ + CoA + Phytoceramide(C18:C26)  (cytosol)
   Genes: PAS_chr1-1_0358 or PAS_chr2-2_0193

15. Ceramide-3 synthase (26C) (CERS326)
   H+ + Oxygen + NADPH + Phytoceramide(C18:C26) → H2O + NADP + Ceramide-3 (Phytosphingosine:n-C26:0OH)  (cytosol)
   Genes: PAS_chr3_0535

16. Inositol phosphorylceramide synthase (ceramide-3, 26C), yeast-specific (IPCS326_PP)
   phosphatidyl-1D-myo-inositol, yeast-specific + Ceramide-3 (Phytosphingosine:n-C26:0OH) → 1,2-Diacylglycerol, yeast-specific + Inositol phosphorylceramide, ceramide-3 (26C), yeast-specific  (cytosol)
   Genes: PAS_chr2-2_0330

17. inositol phosphorylceramide, ceramide-3 (26C) phospholipase C (IPC326PLC_PP)
   H2O + Inositol phosphorylceramide, ceramide-3 (26C), yeast-specific → H+ + 1D-myo-Inositol 1-phosphate + Ceramide-3 (Phytosphingosine:n-C26:0OH)  (cytosol)
   Genes: PAS_chr4_0866

18. Inositol phosphoryceramide synthase (ceramide-2, 26C), yeast-specific (IPCS226_PP)
   phosphatidyl-1D-myo-inositol, yeast-specific + Phytoceramide(C18:C26) → 1,2-Diacylglycerol, yeast-specific + Inositol phosphorylceramide, ceramide-2 (26C), yeast-specific  (cytosol)
   Genes: PAS_chr2-2_0330

19. inositol phosphorylceramide, ceramide-2 (26C) phospholipase C (IPC226PLC_PP)
   H2O + Inositol phosphorylceramide, ceramide-2 (26C), yeast-specific → H+ + 1D-myo-Inositol 1-phosphate + Phytoceramide(C18:C26)  (cytosol)
   Genes: PAS_chr4_0866

20. Ceramidase (cer2_26) (CERASE226), EC 3.5.1.23
   H2O + Phytoceramide(C18:C26) → hexacosanoate + Phytosphingosine  (cytosol)
   Genes: PAS_chr2-2_0252 or PAS_c034_0025

21. sphingolipid long chain base kinase (phytosphingosine) (SLCBK2), EC 2.7.1.91
   ATP + Phytosphingosine → H+ + ADP + Phytosphingosine 1-phosphate  (cytosol)
   Genes: PAS_chr3_0399

22. phytosphingosine phosphate lyase (PSPHPL), EC 4.1.2.27
   Phytosphingosine 1-phosphate → Ethanolamine phosphate + 2-Hydroxy-hexadecanal  (cytosol)
   Genes: PAS_chr4_0598

23. sphingolipid long chain base kinase (sphinganine) (SLCBK1), EC 2.7.1.91
   ATP + Sphinganine → H+ + ADP + Sphinganine 1-phosphate  (cytosol)
   Genes: PAS_chr3_0399

24. sphinganine phosphate lyase (SPHPL), EC 4.1.2.27
   Sphinganine 1-phosphate → Ethanolamine phosphate + Hexadecanal  (cytosol)
   Genes: PAS_chr4_0598

25. hexadecanal:NADP+ delta2-oxidoreductase (HXDCEALR), EC 1.3.1.27
   H+ + NADPH + Hexadecenal ⇌ NADP + Hexadecanal  (cytosol)
   Genes: PAS_chr2-1_0072

26. Ceramide-1 hydroxylase (26C) (CERH126), EC 1.14.13.169
   H+ + Oxygen + NADPH + Ceramide-1 (Sphinganine:n-C26:0) → H2O + NADP + Phytoceramide(C18:C26)  (cytosol)
   Genes: PAS_chr3_0425

27. Ceramide-2' synthase (26C) (CERS2d26)
   H+ + Oxygen + NADPH + Ceramide-1 (Sphinganine:n-C26:0) → H2O + NADP + Ceramide-2' (Sphinganine:n-C26:0OH)  (cytosol)
   Genes: PAS_chr3_0535

28. Inositol phosphorylceramide synthase (ceramide-1, 26C), yeast-specific (IPCS126_PP)
   Ceramide-1 (Sphinganine:n-C26:0) + phosphatidyl-1D-myo-inositol, yeast-specific → 1,2-Diacylglycerol, yeast-specific + Inositol phosphorylceramide, ceramide-1 (26C), yeast-specific  (cytosol)
   Genes: PAS_chr2-2_0330

29. inositol phosphorylceramide, ceramide-1 (26C) phospholipase C (IPC126PLC_PP)
   H2O + Inositol phosphorylceramide, ceramide-1 (26C), yeast-specific → H+ + 1D-myo-Inositol 1-phosphate + Ceramide-1 (Sphinganine:n-C26:0)  (cytosol)
   Genes: PAS_chr4_0866

30. Ceramide-1 hydroxylase (24C) (CERH124), EC 1.14.13.169
   H+ + Oxygen + NADPH + Ceramide-1 (Sphinganine:n-C24:0) → H2O + NADP + Phytoceramide(C18:C24)  (cytosol)
   Genes: PAS_chr3_0425

31. Ceramide-2' synthase (24C) (CERS2d24)
   H+ + Oxygen + NADPH + Ceramide-1 (Sphinganine:n-C24:0) → H2O + NADP + Ceramide-2' (Sphinganine:n-C24:0OH)  (cytosol)
   Genes: PAS_chr3_0535

32. Inositol phosphorylceramide synthase (ceramide-1, 24C), yeast-specific (IPCS124_PP)
   Ceramide-1 (Sphinganine:n-C24:0) + phosphatidyl-1D-myo-inositol, yeast-specific → 1,2-Diacylglycerol, yeast-specific + Inositol phosphorylceramide, ceramide-1 (24C), yeast-specific  (cytosol)
   Genes: PAS_chr2-2_0330

33. inositol phosphorylceramide, ceramide-1 (24C) phospholipase C (IPC124PLC_PP)
   H2O + Inositol phosphorylceramide, ceramide-1 (24C), yeast-specific → H+ + 1D-myo-Inositol 1-phosphate + Ceramide-1 (Sphinganine:n-C24:0)  (cytosol)
   Genes: PAS_chr4_0866

34. Ceramidase (cer1_18) (CERASE118), EC 3.5.1.23
   H2O + Ceramide-1 (Sphinganine:n-C18:0) → octadecanoate + Sphinganine  (cytosol)
   Genes: PAS_chr2-2_0252 or PAS_c034_0025

35. Ceramidase (cer16d4) (CERASE16d4), EC 3.5.1.23
   H2O + Ceramide-1 (Sphinganine:n-C16:1) → Hexadecanoate + sphingosine  (cytosol)
   Genes: PAS_chr2-2_0252 or PAS_c034_0025

36. Sphingosine kinase (SPHK21c), EC 2.7.1.91
   ATP + sphingosine → H+ + ADP + sphingosine 1-phosphate  (cytosol)
   Genes: PAS_chr3_0399

37. Sphingosine phosphate lyase (SGPL12), EC 4.1.2.27
   sphingosine 1-phosphate → Ethanolamine phosphate + Hexadecenal  (cytosol)
   Genes: PAS_chr4_0598

38. Ceramidase (cer18d4) (CERASE18d4), EC 3.5.1.23
   H2O + Ceramide-1 (Sphinganine:n-C18:1) → octadecanoate + sphingosine  (cytosol)
   Genes: PAS_chr2-2_0252 or PAS_c034_0025

39. sphingoid base-phosphate phosphatase (sphingosine 1-phosphate), endoplasmic reticulum (SBPP3er), EC 3.1.3.4
   H2O + sphingosine 1-phosphate → Phosphate + sphingosine  (endoplasmic Reticulum)
   Genes: PAS_chr3_0597

40. mannose-(inositol-P)2-ceramide synthase (ceramide-1, 24C), yeast-specific (MIP2CS124_PP)
   phosphatidyl-1D-myo-inositol, yeast-specific + mannose-inositol phosphorylceramide, ceramide-1 (24C), yeast-specific → 1,2-Diacylglycerol, yeast-specific + mannose-(inositol-P)2-ceramide, ceramide-1 (24C), yeast-specific  (cytosol)
   Genes: PAS_chr3_0735

41. Mannose-(inositol-P)2-ceramide, ceramide-1 (24C) phospholipase C (MIP2C124PLC_PP)
   H2O + mannose-(inositol-P)2-ceramide, ceramide-1 (24C), yeast-specific → H+ + Ceramide-1 (Sphinganine:n-C24:0) + Mannose-(inositol-P)2  (cytosol)
   Genes: PAS_chr4_0866

42. mannose-(inositol-P)2-ceramide synthase (ceramide-1, 26C), yeast-specific (MIP2CS126_PP)
   phosphatidyl-1D-myo-inositol, yeast-specific + mannose-inositol phosphorylceramide, ceramide-1 (26C), yeast-specific → 1,2-Diacylglycerol, yeast-specific + mannose-(inositol-P)2-ceramide, ceramide-1 (26C), yeast-specific  (cytosol)
   Genes: PAS_chr3_0735

43. Mannose-(inositol-P)2-ceramide, ceramide-1 (26C) phospholipase C (MIP2C126PLC_PP)
   H2O + mannose-(inositol-P)2-ceramide, ceramide-1 (26C), yeast-specific → H+ + Ceramide-1 (Sphinganine:n-C26:0) + Mannose-(inositol-P)2  (cytosol)
   Genes: PAS_chr4_0866

44. mannose-(inositol-P)2-ceramide synthase (ceramide-2, 26C), yeast specific (MIP2CS224_PP)
   phosphatidyl-1D-myo-inositol, yeast-specific + mannose-inositol phosphorylceramide, ceramide-2 (24C), yeast-specific → 1,2-Diacylglycerol, yeast-specific + mannose-(inositol-P)2-ceramide, ceramide-2 (24C), yeast-specific  (cytosol)
   Genes: PAS_chr3_0735

45. Mannose-(inositol-P)2-ceramide, ceramide-2 (24C) phospholipase C (MIP2C224PLC_PP)
   H2O + mannose-(inositol-P)2-ceramide, ceramide-2 (24C), yeast-specific → H+ + Phytoceramide(C18:C24) + Mannose-(inositol-P)2  (cytosol)
   Genes: PAS_chr4_0866

46. mannose-(inositol-P)2-ceramide synthase (ceramide-2, 24C), yeast-specific (MIP2CS226_PP)
   phosphatidyl-1D-myo-inositol, yeast-specific + mannose-inositol phosphorylceramide, ceramide-2 (26C), yeast-specific → 1,2-Diacylglycerol, yeast-specific + mannose-(inositol-P)2-ceramide, ceramide-2 (26C), yeast-specific  (cytosol)
   Genes: PAS_chr3_0735

47. Mannose-(inositol-P)2-ceramide, ceramide-2 (26C) phospholipase C (MIP2C226PLC_PP)
   H2O + mannose-(inositol-P)2-ceramide, ceramide-2 (26C), yeast-specific → H+ + Phytoceramide(C18:C26) + Mannose-(inositol-P)2  (cytosol)
   Genes: PAS_chr4_0866

48. mannose-(inositol-P)2-ceramide synthase (ceramide-3, 24C), yeast specific (MIP2CS324_PP)
   phosphatidyl-1D-myo-inositol, yeast-specific + mannose-inositol phosphorylceramide, ceramide-3 (24C), yeast-specific → 1,2-Diacylglycerol, yeast-specific + mannose-(inositol-P)2-ceramide, ceramide-3 (24C), yeast-specific  (cytosol)
   Genes: PAS_chr3_0735

49. Mannose-(inositol-P)2-ceramide, ceramide-3 (24C) phospholipase C (MIP2C324PLC_PP)
   H2O + mannose-(inositol-P)2-ceramide, ceramide-3 (24C), yeast-specific → H+ + Ceramide-3 (Phytosphingosine:n-C24:0OH) + Mannose-(inositol-P)2  (cytosol)
   Genes: PAS_chr4_0866

50. mannose-(inositol-P)2-ceramide synthase (ceramide-3, 26C), yeast-specific (MIP2CS326_PP)
   phosphatidyl-1D-myo-inositol, yeast-specific + mannose-inositol phosphorylceramide, ceramide-3 (26C) → 1,2-Diacylglycerol, yeast-specific + mannose-(inositol-P)2-ceramide, ceramide-3 (26C), yeast-specific  (cytosol)
   Genes: PAS_chr3_0735

51. Mannose-(inositol-P)2-ceramide, ceramide-3 (26C) phospholipase C (MIP2C326PLC_PP)
   H2O + mannose-(inositol-P)2-ceramide, ceramide-3 (26C), yeast-specific → H+ + Ceramide-3 (Phytosphingosine:n-C26:0OH) + Mannose-(inositol-P)2  (cytosol)
   Genes: PAS_chr4_0866

52. Mannose-inositol phosphorylceramide, ceramide-1 (24C) phospholipase C (MIPC124PLC_PP)
   H2O + mannose-inositol phosphorylceramide, ceramide-1 (24C), yeast-specific → H+ + Ceramide-1 (Sphinganine:n-C24:0) + mannose-1D-myo-Inositol 1-phosphate  (cytosol)
   Genes: PAS_chr4_0866

53. Mannose-inositol phosphorylceramide, ceramide-1 (26C) phospholipase C (MIPC126PLC_PP)
   H2O + mannose-inositol phosphorylceramide, ceramide-1 (26C), yeast-specific → H+ + Ceramide-1 (Sphinganine:n-C26:0) + mannose-1D-myo-Inositol 1-phosphate  (cytosol)
   Genes: PAS_chr4_0866

54. Mannose-inositol phosphorylceramide, ceramide-2 (24C) phospholipase C (MIPC224PLC_PP)
   H2O + mannose-inositol phosphorylceramide, ceramide-2 (24C), yeast-specific → H+ + Phytoceramide(C18:C24) + mannose-1D-myo-Inositol 1-phosphate  (cytosol)
   Genes: PAS_chr4_0866

55. Mannose-inositol phosphorylceramide, ceramide-2 (26C) phospholipase C (MIPC226PLC_PP)
   H2O + mannose-inositol phosphorylceramide, ceramide-2 (26C), yeast-specific → H+ + Phytoceramide(C18:C26) + mannose-1D-myo-Inositol 1-phosphate  (cytosol)
   Genes: PAS_chr4_0866

56. Mannose-inositol phosphorylceramide, ceramide-3 (24C) phospholipase C (MIPC324PLC_PP)
   H2O + mannose-inositol phosphorylceramide, ceramide-3 (24C), yeast-specific → H+ + Ceramide-3 (Phytosphingosine:n-C24:0OH) + mannose-1D-myo-Inositol 1-phosphate  (cytosol)
   Genes: PAS_chr4_0866

57. Mannose-inositol phosphorylceramide, ceramide-3 (26C) phospholipase C (MIPC326PLC_PP)
   H2O + mannose-inositol phosphorylceramide, ceramide-3 (26C) → H+ + Ceramide-3 (Phytosphingosine:n-C26:0OH) + mannose-1D-myo-Inositol 1-phosphate  (cytosol)
   Genes: PAS_chr4_0866

58. sphingoid base-phosphate phosphatase (phytosphingosine 1-phosphate), endoplasmic reticulum (SBPP2er), EC 3.1.3
   H2O + Phytosphingosine 1-phosphate → Phosphate + Phytosphingosine  (endoplasmic Reticulum)
   Genes: PAS_chr3_0597

59. Ceramide-2 synthase (24C), endoplasmic reticular (CERS224er)
   Tetracosanoyl-CoA + Phytosphingosine → H+ + CoA + Phytoceramide(C18:C24)  (endoplasmic Reticulum)
   Genes: PAS_chr1-1_0358 or PAS_chr2-2_0252

60. alkaline ceramidase (ceramide-2), endoplasmic reticulum (CERASE224er), EC 3.5.1.23
   H+ + CoA + Phytoceramide(C18:C24) → Tetracosanoyl-CoA + Phytosphingosine  (endoplasmic Reticulum)
   Genes: PAS_chr2-2_0252

61. Ceramide-2 synthase (26C), endoplasmic reticular (CERS226er)
   Hexacosanoyl-CoA + Phytosphingosine → H+ + CoA + Phytoceramide(C18:C26)  (endoplasmic Reticulum)
   Genes: PAS_chr1-1_0358 or PAS_chr2-2_0252

62. alkaline ceramidase (ceramide-2), endoplasmic reticulum (CERASE226er), EC 3.5.1.23
   H+ + CoA + Phytoceramide(C18:C26) → Hexacosanoyl-CoA + Phytosphingosine  (endoplasmic Reticulum)
   Genes: PAS_chr2-2_0252

63. Ceramide-1 synthase (26C), endoplasmic reticular (CERS126er), EC 2.3.1.24
   Sphinganine + Hexacosanoyl-CoA → H+ + CoA + Ceramide-1 (Sphinganine:n-C26:0)  (endoplasmic Reticulum)
   Genes: PAS_chr1-1_0358 or PAS_chr2-2_0252

64. alkaline ceramidase (ceramide-1), endoplasmic reticulum (CERASE126er), EC 3.5.1.23
   H+ + CoA + Ceramide-1 (Sphinganine:n-C26:0) → Sphinganine + Hexacosanoyl-CoA  (endoplasmic Reticulum)
   Genes: PAS_chr2-2_0252

65. Ceramide-1 synthase (24C), endoplasmic reticular (CERS124er), EC 2.3.1.24
   Sphinganine + Tetracosanoyl-CoA → H+ + CoA + Ceramide-1 (Sphinganine:n-C24:0)  (endoplasmic Reticulum)
   Genes: PAS_chr1-1_0358 or PAS_chr2-2_0252

66. alkaline ceramidase (ceramide-1), endoplasmic reticulum (CERASE124er), EC 3.5.1.23
   H+ + CoA + Ceramide-1 (Sphinganine:n-C24:0) → Sphinganine + Tetracosanoyl-CoA  (endoplasmic Reticulum)
   Genes: PAS_chr2-2_0252

67. sphingoid base-phosphate phosphatase (sphinganine 1-phosphatase), endoplasmic reticulum (SBPP1er), EC 3.1.3.4, 3.1.3.-
   H2O + Sphinganine 1-phosphate → Phosphate + Sphinganine  (endoplasmic Reticulum)
   Genes: PAS_chr3_0597

68. serine C-palmitoyltransferase (SERPT), EC 2.3.1.50
   H+ + L-Serine + Palmitoyl-CoA → CO2 + CoA + 3-Dehydrosphinganine  (cytosol)
   Genes: PAS_FragB_0040 and PAS_chr3_0733

69. 3-Dehydrosphinganine reductase (3DSPHR), EC 1.1.1.102
   H+ + NADPH + 3-Dehydrosphinganine → NADP + Sphinganine  (cytosol)
   Genes: PAS_chr1-4_0149